A KEGG organism pathway
Organism: Trifolium pratense (red clover) (Eukaryotes > Plants > Eudicots > Pea family)
Derived from the reference map by orthology, which does not show that the pathway is active here.

## Reactions
  1D-myo-Inositol 3-phosphate => myo-Inositol. 1D-myo-Inositol 3-phosphate + H2O <=> myo-Inositol + Orthophosphate (R01187, EC 3.1.3.25). Catalysed by myo-inositol-1(or 4)-monophosphatase: 123884956; inositol-phosphate phosphatase / L-galactose 1-phosphate phosphatase: 123898559; inositol-phosphate phosphatase / L-galactose 1-phosphate phosphatase / histidinol-phosphatase: 123899510.
  myo-Inositol + CDP-diacylglycerol => 1-Phosphatidyl-D-myo-inositol. CDP-diacylglycerol + myo-Inositol <=> CMP + 1-Phosphatidyl-D-myo-inositol (R01802, EC 2.7.8.11). Catalysed by CDP-diacylglycerol--inositol 3-phosphatidyltransferase: 123913060, 123923690.
  1-Phosphatidyl-D-myo-inositol => 1,2-Diacyl-sn-glycerol + Inositol 1-phosphate. 1-Phosphatidyl-D-myo-inositol + H2O <=> Inositol 1-phosphate + 1,2-Diacyl-sn-glycerol (R03332, EC 3.1.4.11). Catalysed by phosphatidylinositol phospholipase C, delta: 123881831, 123881833, 123894776, 123894778, 123923195, 123923426, 123924138.
  Inositol 1-phosphate => myo-Inositol. Inositol 1-phosphate + H2O <=> myo-Inositol + Orthophosphate (R01185, EC 3.1.3.25). Catalysed by myo-inositol-1(or 4)-monophosphatase: 123884956; inositol-phosphate phosphatase / L-galactose 1-phosphate phosphatase: 123898559; inositol-phosphate phosphatase / L-galactose 1-phosphate phosphatase / histidinol-phosphatase: 123899510.
  1,2-Diacyl-sn-glycerol => Phosphatidate. ATP + 1,2-Diacyl-sn-glycerol <=> ADP + Phosphatidate (R02240, EC 2.7.1.107). Catalysed by diacylglycerol kinase (ATP): 123881687, 123883782, 123887151, 123894647, 123896837, 123897607, 123906105, 123916091.
  Phosphatidate => CDP-diacylglycerol. CTP + Phosphatidate <=> Diphosphate + CDP-diacylglycerol (R01799, EC 2.7.7.41). Catalysed by phosphatidate cytidylyltransferase: 123891339, 123896286, 123898361, 123913166, 123920440.
  1-Phosphatidyl-D-myo-inositol => 1-Phosphatidyl-1D-myo-inositol 4-phosphate. ATP + 1-Phosphatidyl-D-myo-inositol <=> ADP + 1-Phosphatidyl-1D-myo-inositol 4-phosphate (R03361, EC 2.7.1.67). Catalysed by phosphatidylinositol 4-kinase A: 123899242; phosphatidylinositol 4-kinase B: 123915772, 123916636.
  1-Phosphatidyl-1D-myo-inositol 4-phosphate => 1-Phosphatidyl-D-myo-inositol 4,5-bisphosphate. ATP + 1-Phosphatidyl-1D-myo-inositol 4-phosphate <=> ADP + 1-Phosphatidyl-D-myo-inositol 4,5-bisphosphate (R03469, EC 2.7.1.68). Catalysed by 1-phosphatidylinositol-4-phosphate 5-kinase: 123893180, 123896860, 123896897, 123899690, 123902970, 123907831, 123913285, 123913785, 123916077.
  1-Phosphatidyl-D-myo-inositol 4,5-bisphosphate => D-myo-Inositol 1,4,5-trisphosphate + 1,2-Diacyl-sn-glycerol. 1-Phosphatidyl-D-myo-inositol 4,5-bisphosphate + H2O <=> D-myo-Inositol 1,4,5-trisphosphate + 1,2-Diacyl-sn-glycerol (R03435, EC 3.1.4.11). Catalysed by phosphatidylinositol phospholipase C, delta: 123881831, 123881833, 123894776, 123894778, 123923195, 123923426, 123924138.
  1D-myo-Inositol 1,4-bisphosphate => myo-Inositol 4-phosphate. 1D-myo-Inositol 1,3,4-trisphosphate + H2O <=> D-myo-Inositol 3,4-bisphosphate + Orthophosphate (R03427, EC 3.1.3.57). Catalysed by 3'(2'), 5'-bisphosphate nucleotidase / inositol polyphosphate 1-phosphatase: 123918760.
  myo-Inositol 4-phosphate => myo-Inositol. myo-Inositol 4-phosphate + H2O <=> myo-Inositol + Orthophosphate (R01186, EC 3.1.3.25). Catalysed by myo-inositol-1(or 4)-monophosphatase: 123884956; inositol-phosphate phosphatase / L-galactose 1-phosphate phosphatase: 123898559; inositol-phosphate phosphatase / L-galactose 1-phosphate phosphatase / histidinol-phosphatase: 123899510.
  1D-myo-Inositol 1,3,4-trisphosphate => D-myo-Inositol 3,4-bisphosphate. 1D-myo-Inositol 1,4-bisphosphate + H2O <=> myo-Inositol 4-phosphate + Orthophosphate (R03393, EC 3.1.3.57). Catalysed by 3'(2'), 5'-bisphosphate nucleotidase / inositol polyphosphate 1-phosphatase: 123918760.
  1D-myo-Inositol 1,3,4-trisphosphate => 1D-myo-Inositol 1,3,4,6-tetrakisphosphate. ATP + 1D-myo-Inositol 1,3,4-trisphosphate <=> ADP + 1D-myo-Inositol 1,3,4,6-tetrakisphosphate (R03429, EC 2.7.1.159). Catalysed by inositol-1,3,4-trisphosphate 5/6-kinase / inositol-tetrakisphosphate 1-kinase: 123882190, 123885814, 123907855, 123921112.
  1D-myo-Inositol 1,3,4,6-tetrakisphosphate => 1D-myo-Inositol 1,3,4,5,6-pentakisphosphate. ATP + 1D-myo-Inositol 1,3,4,6-tetrakisphosphate <=> ADP + 1D-myo-Inositol 1,3,4,5,6-pentakisphosphate (R03478, EC 2.7.1.140). Catalysed by inositol-polyphosphate multikinase: 123894343.
  1D-myo-Inositol 1,3,4,5,6-pentakisphosphate => Phytic acid. Phytic acid + ADP <=> 1D-myo-Inositol 1,3,4,5,6-pentakisphosphate + ATP (R05202, EC 2.7.1.158). Catalysed by inositol-pentakisphosphate 2-kinase: 123886621, 123898766.
  Phytic acid => 1-Diphosinositol pentakisphosphate. ATP + Phytic acid <=> ADP + 1-Diphosinositol pentakisphosphate (R05799, EC 2.7.4.24). Catalysed by inositol-hexakisphosphate/diphosphoinositol-pentakisphosphate 1-kinase: 123890690, 123910181.
  5-PP-InsP5 => 1D-myo-Inositol 1,5-bis(diphosphate) 2,3,4,6-tetrakisphosphate. ATP + 5-PP-InsP5 <=> ADP + 1D-myo-Inositol 1,5-bis(diphosphate) 2,3,4,6-tetrakisphosphate (R08964, EC 2.7.4.24). Catalysed by inositol-hexakisphosphate/diphosphoinositol-pentakisphosphate 1-kinase: 123890690, 123910181.
  1D-myo-Inositol 1,3,4,5-tetrakisphosphate => 1D-myo-Inositol 1,3,4,5,6-pentakisphosphate. ATP + 1D-myo-Inositol 1,3,4,5-tetrakisphosphate <=> ADP + 1D-myo-Inositol 1,3,4,5,6-pentakisphosphate (R10953, EC 2.7.1.151). Catalysed by inositol-polyphosphate multikinase: 123894343.
  D-myo-Inositol 1,4,5-trisphosphate => 1D-myo-Inositol 1,4,5,6-tetrakisphosphate. ATP + D-myo-Inositol 1,4,5-trisphosphate <=> ADP + 1D-myo-Inositol 1,4,5,6-tetrakisphosphate (R05800, EC 2.7.1.151). Catalysed by inositol-polyphosphate multikinase: 123894343.
  1D-myo-Inositol 1,4,5,6-tetrakisphosphate => 1D-myo-Inositol 1,3,4,5,6-pentakisphosphate. ATP + 1D-myo-Inositol 1,4,5,6-tetrakisphosphate <=> ADP + 1D-myo-Inositol 1,3,4,5,6-pentakisphosphate (R05801, EC 2.7.1.151). Catalysed by inositol-polyphosphate multikinase: 123894343.
  1-Phosphatidyl-1D-myo-inositol 3-phosphate => 1-Phosphatidyl-D-myo-inositol. 1-Phosphatidyl-1D-myo-inositol 3-phosphate + H2O <=> 1-Phosphatidyl-D-myo-inositol + Orthophosphate (R03363, EC 3.1.3.67). Catalysed by phosphatidylinositol-3,4,5-trisphosphate 3-phosphatase and dual-specificity protein phosphatase PTEN: 123888682, 123902763, 123906383.
  1-Phosphatidyl-D-myo-inositol => 1-Phosphatidyl-1D-myo-inositol 3-phosphate. ATP + 1-Phosphatidyl-D-myo-inositol <=> ADP + 1-Phosphatidyl-1D-myo-inositol 3-phosphate (R03362, EC 2.7.1.137). Catalysed by phosphatidylinositol 3-kinase: 123908625.
  1-Phosphatidyl-1D-myo-inositol 3-phosphate => 1-Phosphatidyl-1D-myo-inositol 3,5-bisphosphate. ATP + 1-Phosphatidyl-1D-myo-inositol 3-phosphate <=> ADP + 1-Phosphatidyl-1D-myo-inositol 3,5-bisphosphate (R05802, EC 2.7.1.150). Catalysed by 1-phosphatidylinositol-3-phosphate 5-kinase: 123883185, 123883349, 123902584, 123907160, 123907279.
  1-Phosphatidyl-1D-myo-inositol 3,5-bisphosphate => 1-Phosphatidyl-1D-myo-inositol 5-phosphate. 1-Phosphatidyl-1D-myo-inositol 3,5-bisphosphate + H2O <=> 1-Phosphatidyl-1D-myo-inositol 5-phosphate + Orthophosphate (R10928, EC 3.1.3.95). Catalysed by myotubularin-related protein 1/2: 123920591.
  Phosphatidylinositol-3,4,5-trisphosphate => 1-Phosphatidyl-D-myo-inositol 4,5-bisphosphate. Phosphatidylinositol-3,4,5-trisphosphate + H2O <=> 1-Phosphatidyl-D-myo-inositol 4,5-bisphosphate + Orthophosphate (R04513, EC 3.1.3.67). Catalysed by phosphatidylinositol-3,4,5-trisphosphate 3-phosphatase and dual-specificity protein phosphatase PTEN: 123888682, 123902763, 123906383.
  1-Phosphatidyl-1D-myo-inositol 4-phosphate => 1,2-Diacyl-sn-glycerol + 1D-myo-Inositol 1,4-bisphosphate. 1-Phosphatidyl-1D-myo-inositol 4-phosphate + H2O <=> 1D-myo-Inositol 1,4-bisphosphate + 1,2-Diacyl-sn-glycerol (R10952, EC 3.1.4.11). Catalysed by phosphatidylinositol phospholipase C, delta: 123881831, 123881833, 123894776, 123894778, 123923195, 123923426, 123924138.
  1-Phosphatidyl-D-myo-inositol => 1-Phosphatidyl-1D-myo-inositol 5-phosphate. ATP + 1-Phosphatidyl-D-myo-inositol <=> ADP + 1-Phosphatidyl-1D-myo-inositol 5-phosphate (R10951, EC 2.7.1.150). Catalysed by 1-phosphatidylinositol-3-phosphate 5-kinase: 123883185, 123883349, 123902584, 123907160, 123907279.

## Other genes on the map
  123883378: calmodulin-7 [K02183]
  123885639: calmodulin-like [K02183]
  123889023: calmodulin-like [K02183]
  123889173: probable calcium-binding protein CML46 [K02183]
  123908403: probable calcium-binding protein CML46 [K02183]
  123913023: calmodulin-2-like [K02183]
  123915185: calmodulin-2/4-like [K02183]
  123915223: calmodulin-2/4-like [K02183]
  123916152: calmodulin-1 [K02183]
  123917413: calmodulin-5/6/7/8-like [K02183]
  123918944: calmodulin-like [K02183]
  123918945: calmodulin-2-like [K02183]
  123921902: calcium-binding protein CP1 [K02183]
  123923357: calmodulin [K02183]

The pathway described above: Phosphatidylinositol signaling system - Trifolium pratense (red clover)
KEGG pathway tpra04070
Class: Environmental Information Processing > Signal transduction
